FMN biosynthesis in Aspergillus hiratsukae

Class: Cofactor biosynthesis. Proteins placed by automatic annotation (unreviewed entries).

Sub-pathway: FMN from riboflavin (ATP route)
Step 1 of 1: riboflavin kinase (EC 2.7.1.26). Genes: CNMCM5793_003977 (A0A8H6UCK7)
  riboflavin + ATP = FMN + ADP + H(+) [RHEA:14357]
